Organism: Dioscorea dumetorum
Source: MapMan bin assignment (PLAZA 5.0)

Genes assigned to this bin (1):
- DDU445G0177

MapMan bin: Cell cycle organisation > mitosis and meiosis > meiotic recombination > meiotic initiation > chromosome axis protein (ASY4)
Identifier: 13.3.5.1.6
Parent bin: Cell cycle organisation > mitosis and meiosis > meiotic recombination > meiotic initiation
